DUMP biosynthesis in Cupriavidus lacunae

Class: Pyrimidine metabolism. Proteins placed by automatic annotation (unreviewed entries).

Sub-pathway: dUMP from dCTP (dUTP route)
Step 1 of 2: dCTP deaminase (EC 3.5.4.13). Genes: dcd (DN412_01015, A0A370P2X2)
  dCTP + H2O + H(+) = dUTP + NH4(+) [RHEA:22680]
